Ectoine biosynthesis in Salinicoccus sediminis

Class: Amine and polyamine biosynthesis. Proteins placed by automatic annotation (unreviewed entries).

Sub-pathway: L-ectoine from L-aspartate 4-semialdehyde
Step 1 of 3: diaminobutyrate--2-oxoglutarate transaminase (EC 2.6.1.76). Genes: WN59_05520 (A0A0M2SQ54)
  L-2,4-diaminobutanoate + 2-oxoglutarate = L-aspartate 4-semialdehyde + L-glutamate [RHEA:11160]
